A KEGG organism pathway
Organism: Paraburkholderia phenoliruptrix (Prokaryotes > Bacteria > Betaproteobacteria > Paraburkholderia)
Projected from a reference pathway through KEGG orthologs, so not all of it need apply to this organism.

Reaction sequence 1
(1) Pyruvate => (S)-2-Acetolactate. (S)-2-Acetolactate + CO2 <=> 2 Pyruvate (R00226, EC 2.2.1.6). Catalysed by acetolactate synthase I/II/III large subunit: BUPH_03829, ilvG (BUPH_08256), BUPH_05229, BUPH_05174, BUPH_08504, BUPH_01293, BUPH_04922; acetolactate synthase I/III small subunit: BUPH_05173.
(2) (S)-2-Acetolactate <=> 3-Hydroxy-3-methyl-2-oxobutanoic acid (R05071, EC 1.1.1.86). Catalysed by ketol-acid reductoisomerase: BUPH_05172.
(3) 3-Hydroxy-3-methyl-2-oxobutanoic acid <=> (R)-2,3-Dihydroxy-3-methylbutanoate. (R)-2,3-Dihydroxy-3-methylbutanoate + NADP+ <=> 3-Hydroxy-3-methyl-2-oxobutanoic acid + NADPH + H+ (R04440, EC 1.1.1.86). Catalysed by ketol-acid reductoisomerase: BUPH_05172.
- Alternative to steps 2-3: (S)-2-Acetolactate => (R)-2,3-Dihydroxy-3-methylbutanoate. (R)-2,3-Dihydroxy-3-methylbutanoate + NADP+ <=> (S)-2-Acetolactate + NADPH + H+ (R04439, EC 1.1.1.86). Catalysed by ketol-acid reductoisomerase: BUPH_05172.
(4) (R)-2,3-Dihydroxy-3-methylbutanoate => 3-Methyl-2-oxobutanoic acid. (R)-2,3-Dihydroxy-3-methylbutanoate <=> 3-Methyl-2-oxobutanoic acid + H2O (R04441, EC 4.2.1.9). Catalysed by dihydroxy-acid dehydratase: BUPH_05437, BUPH_06168.
(5) 3-Methyl-2-oxobutanoic acid => L-Valine. L-Valine + 2-Oxoglutarate <=> 3-Methyl-2-oxobutanoic acid + L-Glutamate (R01214, EC 2.6.1.42). Catalysed by branched-chain amino acid aminotransferase: BUPH_03456.
(6) New starting compound: 2-Oxobutanoate => (S)-2-Aceto-2-hydroxybutanoate. Pyruvate + 2-Oxobutanoate <=> (S)-2-Aceto-2-hydroxybutanoate + CO2 (R08648, EC 2.2.1.6). Catalysed by acetolactate synthase I/II/III large subunit: BUPH_03829, ilvG, BUPH_05229, BUPH_05174, BUPH_08504, BUPH_01293, BUPH_04922; acetolactate synthase I/III small subunit: BUPH_05173.
(7) (S)-2-Aceto-2-hydroxybutanoate <=> (R)-3-Hydroxy-3-methyl-2-oxopentanoate (R05069, EC 1.1.1.86). Catalysed by ketol-acid reductoisomerase: BUPH_05172.
(8) (R)-3-Hydroxy-3-methyl-2-oxopentanoate <=> (R)-2,3-Dihydroxy-3-methylpentanoate. (R)-2,3-Dihydroxy-3-methylpentanoate + NADP+ <=> (R)-3-Hydroxy-3-methyl-2-oxopentanoate + NADPH + H+ (R05068, EC 1.1.1.86). Catalysed by ketol-acid reductoisomerase: BUPH_05172.
(9) (R)-2,3-Dihydroxy-3-methylpentanoate => (S)-3-Methyl-2-oxopentanoic acid. (R)-2,3-Dihydroxy-3-methylpentanoate <=> (S)-3-Methyl-2-oxopentanoic acid + H2O (R05070, EC 4.2.1.9). Catalysed by dihydroxy-acid dehydratase: BUPH_05437, BUPH_06168.
(10) (S)-3-Methyl-2-oxopentanoic acid => L-Isoleucine. L-Isoleucine + 2-Oxoglutarate <=> (S)-3-Methyl-2-oxopentanoic acid + L-Glutamate (R02199, EC 2.6.1.42). Catalysed by branched-chain amino acid aminotransferase: BUPH_03456.

Reaction sequence 2
(1) 3-Methyl-2-oxobutanoic acid + Acetyl-CoA => alpha-Isopropylmalate. alpha-Isopropylmalate + CoA <=> Acetyl-CoA + 3-Methyl-2-oxobutanoic acid + H2O (R01213, EC 2.3.3.13). Catalysed by 2-isopropylmalate synthase: BUPH_02955, BUPH_05169.
(2) alpha-Isopropylmalate <=> (2R,3S)-3-Isopropylmalate. alpha-Isopropylmalate <=> 2-Isopropylmaleate + H2O (R03968, EC 4.2.1.33). Catalysed by 3-isopropylmalate/(R)-2-methylmalate dehydratase large subunit: BUPH_05502, BUPH_01464; 3-isopropylmalate/(R)-2-methylmalate dehydratase small subunit: BUPH_05501, BUPH_01465. Then: (2R,3S)-3-Isopropylmalate <=> 2-Isopropylmaleate + H2O (R04001, EC 4.2.1.33). Catalysed by 3-isopropylmalate/(R)-2-methylmalate dehydratase large subunit: BUPH_05502, BUPH_01464; 3-isopropylmalate/(R)-2-methylmalate dehydratase small subunit: BUPH_05501, BUPH_01465.
(3) (2R,3S)-3-Isopropylmalate => 4-Methyl-2-oxopentanoate. (2R,3S)-3-Isopropylmalate + NAD+ <=> (2S)-2-Isopropyl-3-oxosuccinate + NADH + H+ (R04426, EC 1.1.1.85). Catalysed by 3-isopropylmalate dehydrogenase: BUPH_01466. Then: 4-Methyl-2-oxopentanoate + CO2 <=> (2S)-2-Isopropyl-3-oxosuccinate (R01652). Non-enzymatic.

Reaction sequence 3 (genes listed for only part of it)
(1) Pyruvate => (R)-2-Methylmalate. Reaction R07399. No gene is listed for this step.
(2) (R)-2-Methylmalate => 2-Methylmaleate. (R)-2-Methylmalate <=> 2-Methylmaleate + H2O (R03896, EC 4.2.1.35). Catalysed by 3-isopropylmalate/(R)-2-methylmalate dehydratase large subunit: BUPH_05502, BUPH_01464; 3-isopropylmalate/(R)-2-methylmalate dehydratase small subunit: BUPH_05501, BUPH_01465.
(3) 2-Methylmaleate => D-erythro-3-Methylmalate. 2-Methylmaleate + H2O <=> D-erythro-3-Methylmalate (R03898, EC 4.2.1.35). Catalysed by 3-isopropylmalate/(R)-2-methylmalate dehydratase large subunit: BUPH_05502, BUPH_01464; 3-isopropylmalate/(R)-2-methylmalate dehydratase small subunit: BUPH_05501, BUPH_01465.
(4) D-erythro-3-Methylmalate => 2-Oxobutanoate. 2-Oxobutanoate + CO2 + NADH + H+ <=> D-erythro-3-Methylmalate + NAD+ (R00994, EC 1.1.1.85). Catalysed by 3-isopropylmalate dehydrogenase: BUPH_01466.

Further reactions
- L-Threonine => 2-Oxobutanoate. L-Threonine <=> 2-Oxobutanoate + Ammonia (R00996, EC 4.3.1.19). Catalysed by threonine dehydratase: BUPH_02061, BUPH_02239, BUPH_00898, BUPH_04247.
- 3-Methyl-2-oxobutanoic acid <=> L-Valine. L-Valine + Pyruvate <=> 3-Methyl-2-oxobutanoic acid + L-Alanine (R01215, EC 2.6.1.66). Catalysed by alanine-synthesizing transaminase: BUPH_02303.
- L-Leucine <=> 4-Methyl-2-oxopentanoate. L-Leucine + 2-Oxoglutarate <=> 4-Methyl-2-oxopentanoate + L-Glutamate (R01090, EC 2.6.1.42). Catalysed by branched-chain amino acid aminotransferase: BUPH_03456.

Compounds on the reference map, across all species
Pyruvate; Acetyl-CoA; 2-Oxobutanoate; L-Leucine; 3-Methyl-2-oxobutanoic acid; L-Valine; L-Threonine; 4-Methyl-2-oxopentanoate; L-Isoleucine; (S)-3-Methyl-2-oxopentanoic acid; 2-Methylmaleate; alpha-Isopropylmalate; (R)-2-Methylmalate; 2-Isopropylmaleate; 3-Hydroxy-3-methyl-2-oxobutanoic acid; (2S)-2-Isopropyl-3-oxosuccinate; (R)-2,3-Dihydroxy-3-methylbutanoate; (2R,3S)-3-Isopropylmalate; (S)-2-Aceto-2-hydroxybutanoate; (R)-2,3-Dihydroxy-3-methylpentanoate; (S)-2-Acetolactate; D-erythro-3-Methylmalate; (R)-3-Hydroxy-3-methyl-2-oxopentanoate

The pathway described above: Valine, leucine and isoleucine biosynthesis - Paraburkholderia phenoliruptrix
KEGG pathway bpx00290
Class: Metabolism > Amino acid metabolism

Modules complete in this genome
- Valine/isoleucine biosynthesis, pyruvate => valine / 2-oxobutanoate => isoleucine (M00019)
- Isoleucine biosynthesis, threonine => 2-oxobutanoate => isoleucine (M00570)
- Leucine biosynthesis, 2-oxoisovalerate => 2-oxoisocaproate (M00432)

Related pathways
- Glycine, serine and threonine metabolism; Valine, leucine and isoleucine degradation; Pyruvate metabolism
